Organism: Singulisphaera acidiphila DSM 18658, genome GCF_000242455.2 (Planctomycetota); 10 of 12 orthologous groups of one pathway present.

- CpaA, Flp/Tad pilus assembly peptidase CpaA/TadV (COG4960): SINAC_RS09470 (WP_015245463.1, 180 aa)
- CpaB, Flp/Tad pilus assembly protein CpaB/RcpC (COG3745): SINAC_RS09475 (WP_015245464.1, 297 aa)
- CpaC, Flp/Tad pilus assembly secretin CpaC/RcpA (COG4964): SINAC_RS29460 (WP_154673834.1, 686 aa)
- CpaE, Flp/Tad pilus assembly ATPase CpaE/TadZ, contains N-terminal REC/TadZ_N domain (COG4963): SINAC_RS07000 (WP_015244985.1, 415 aa), SINAC_RS09480 (WP_015245465.1, 394 aa)
- CpaF, Flp/Tad pilus assembly ATPase CpaF/TadA (COG4962): SINAC_RS09485 (WP_020465615.1, 413 aa)
- Flp, Flp/Tad pilus pilin protein Flp (COG3847): SINAC_RS06130 (WP_015244812.1, 60 aa), SINAC_RS29555 (WP_015249228.1, 57 aa)
- TadB, Flp/Tad pilus assembly platform protein TadB (COG4965): SINAC_RS09490 (WP_044147483.1, 318 aa)
- TadC, Flp/Tad pilus assembly platform protein TadC (COG2064): SINAC_RS09495 (WP_015245468.1, 316 aa)
- TadD, Flp/Tad pilus assembly pilotin TadD, contains TPR repeats (COG5010): SINAC_RS04215 (WP_015244451.1, 1078 aa), SINAC_RS23830 (WP_015248122.1, 453 aa), SINAC_RS26940 (WP_081598357.1, 990 aa), SINAC_RS31745 (WP_015249642.1, 177 aa), SINAC_RS32060 (WP_015249703.1, 827 aa), SINAC_RS37975 (WP_168165335.1, 1072 aa)
- TadE, Flp/Tad pilus assembly protein TadE/TadG (TadG includes C-terminal von Willebrand factor A (vWFA) domain) (COG4961): SINAC_RS33935 (WP_015250055.1, 145 aa), SINAC_RS36660 (WP_015250589.1, 155 aa)
Not found in this genome: RcpB (COG6008), TadF (COG6007)

Pathway or system: Flp/Tad pili.
